Pathway: Longevity regulating pathway - worm - Caenorhabditis remanei (nematode)
KEGG pathway crq04212
Organism: Caenorhabditis remanei (nematode) (Eukaryotes > Animals > other Ecdysozoa > Nematodes)
Projected from a reference pathway through KEGG orthologs, so not all of it need apply to this organism.
Class: Organismal Systems > Aging

The nematode Caenorhabditis elegans has proven to be a very useful tool for studying the genetics of longevity due to its simple biology. Over 70 genes have been found to influence lifespan in this worm. The majority of the genes could be placed into canonical longevity pathways including insulin/IGF, germline, TOR signaling, and mitochondrial respiration. The insulin/IGF-1 signaling (IIS) pathway is a central regulator of life span. Transcription factors regulated by the IIS and the TOR-S6K pathways are implicated in the anti-aging effects of Dietary restriction (DR). Lifespan extension via germline removal depends on at least four signaling mechanisms: reduced TOR signaling, DAF-16/FOXO regulation, increased steroid signaling via the DAF-36/DAF-9/DAF-12 pathway, and increased NHR-80/HNF-4 signaling. The mitochondrial unfolded protein response (UPRmt), a mitochondrial stress response, can be regarded as a hormetic mechanism that extends lifespan in spite of mitochondrial dysfunction. Longevity- promoting compounds such as rapamycin and resveratrol also induce mitonuclear imbalance that activates the UPRmt.

## Interactions and regulation (reference wiring, genes placed by orthology)
* GCK72_024413 [JKK1] activates GCK72_013798 [JNK]/GCK72_016155 [JNK] by phosphorylation.
* GCK72_013798 [JNK]/GCK72_016155 [JNK] activates GCK72_001917 [FOXO3] by phosphorylation.
* GCK72_001917 [FOXO3] induces expression of GCK72_017977 [MT1_2], GCK72_001840 [SOD2], GCK72_005802 [katE]/GCK72_005803 [katE], GCK72_005833 [GST] group (GCK72_005833 [GST], GCK72_009181 [GST], GCK72_014376 [GST], GCK72_023471 [GST], GCK72_014378 [GST], GCK72_014377 [GST], GCK72_010135 [GST], GCK72_005899 [GST], GCK72_005868 [GST], GCK72_005834 [GST], GCK72_005896 [GST], GCK72_005897 [GST], GCK72_005854 [GST]) and GCK72_018405 [HSP16.1] group (GCK72_018405 [HSP16.1], GCK72_017211 [HSP16.49], GCK72_017208 [HSP16.49], GCK72_017214 [HSP16.49], GCK72_018404 [HSP16.49], GCK72_013432 [HSP12.6], GCK72_010451 [SIP1]).
* GCK72_024710 [IRS1] activates GCK72_005324 [PIK3CA_B_D].
* GCK72_005324 [PIK3CA_B_D] activates Phosphatidylinositol-3,4,5-trisphosphate.
* Phosphatidylinositol-3,4,5-trisphosphate activates GCK72_017570 [AKT].
* GCK72_017570 [AKT] inhibits GCK72_001917 [FOXO3] by phosphorylation.
* GCK72_014969 [SIRT1] inhibits GCK72_014849 [HCFC2].
* GCK72_014849 [HCFC2] inhibits GCK72_001917 [FOXO3].
* The complex of GCK72_016209 [HSBP1] + GCK72_006080 [WASHC3] + GCK72_005771 [WASHC1] inhibits GCK72_001604 [HSF1].
* GCK72_024854 [MAP2K6] activates GCK72_014749 [P38]/GCK72_014748 [P38]/GCK72_014747 [P38] by phosphorylation.
* GCK72_014749 [P38]/GCK72_014748 [P38]/GCK72_014747 [P38] activates GCK72_013578 [NFE2L2] by phosphorylation.
* GCK72_013578 [NFE2L2] induces expression of GCK72_005652 [GCLC].
* GCK72_001604 [HSF1] induces expression of GCK72_018405 [HSP16.1] group.
* GCK72_001930 [MTOR] activates GCK72_011149 [RPS6KB] group (GCK72_011149 [RPS6KB], GCK72_025066 [RPS6KB], GCK72_022940 [RPS6KB], GCK72_023125 [RPS6KB], GCK72_010281 [RPS6KB], GCK72_007713 [RPS6KB]) by phosphorylation.
* GCK72_001930 [MTOR] indirectly inhibits GCK72_001917 [FOXO3].
* GCK72_011149 [RPS6KB] group inhibits GCK72_003100 [FOXA2] group (GCK72_003100 [FOXA2], GCK72_011191 [FOXA2], GCK72_021909 [FOXA2], GCK72_022930 [FOXA2], GCK72_021910 [FOXA2]).
* GCK72_003100 [FOXA2] group induces expression of GCK72_022024 [ULK2]/GCK72_022023 [ULK2] and GCK72_006234 [GABARAP].
* GCK72_001917 [FOXO3] induces expression of GCK72_017948 [LIPL4] and GCK72_006559 [LIPS17].
* The complex of GCK72_014184 [YWHAB_Q_Z]/GCK72_023812 [YWHAB_Q_Z] + GCK72_013401 [RNASEK] activates GCK72_006406 [TCERG1].
* GCK72_006406 [TCERG1] activates GCK72_001917 [FOXO3].
* GCK72_017584 [NVD]/GCK72_025847 [NVD] activates Delta4-Dafachronic acid/Delta7-Dafachronic acid.
* Delta4-Dafachronic acid/Delta7-Dafachronic acid activates GCK72_023616 [NR1IN].
* GCK72_023616 [NR1IN] indirectly activates GCK72_011795 [NHR80].
* GCK72_023616 [NR1IN] induces expression of GCK72_023845 [FAR].
* GCK72_011795 [NHR80] induces expression of GCK72_021785 [SCD]/GCK72_014197 [SCD].
* GCK72_021785 [SCD]/GCK72_014197 [SCD] activates (9Z)-Octadecenoic acid.
* GCK72_024534 [DAF9] activates Delta4-Dafachronic acid/Delta7-Dafachronic acid.
* GCK72_000964 [KRIT1] activates GCK72_001917 [FOXO3].
* Olaparib (JAN/USAN/INN) inhibits GCK72_022105 [PARP1]/GCK72_000880 [PARP1]/GCK72_010278 [PARP1].
* GCK72_022105 [PARP1]/GCK72_000880 [PARP1]/GCK72_010278 [PARP1] inhibits NAD+.
* NAD+ activates GCK72_014969 [SIRT1].
* Veliparib (JAN/USAN/INN) inhibits GCK72_022105 [PARP1]/GCK72_000880 [PARP1]/GCK72_010278 [PARP1].
* GCK72_023767 [VHL] inhibits GCK72_021935 [HIF1A].
* Superoxide indirectly activates GCK72_001917 [FOXO3].
* The complex of GCK72_025635 [ATF4] + GCK72_001294 [UBL5] + GCK72_022150 [DVE1] induces expression of GCK72_019330 [dnaK], GCK72_011636 [groEL] and GCK72_004299 [clpP].

## Genes
* GCK72_024413: hypothetical protein [K19763; EC 2.7.12.2]
* GCK72_013798: hypothetical protein [K04440; EC 2.7.11.24]
* GCK72_016155: hypothetical protein [K04440; EC 2.7.11.24]
* GCK72_024710: hypothetical protein [K16172]
* GCK72_005324: hypothetical protein [K00922; EC 2.7.1.153]
* GCK72_016152: hypothetical protein [K01110; EC 3.1.3.16, 3.1.3.48, 3.1.3.67]
* GCK72_017570: hypothetical protein [K04456; EC 2.7.11.1]
* GCK72_001917: hypothetical protein [K09408]
* GCK72_014969: hypothetical protein [K11411; EC 2.3.1.286]
* GCK72_014849: hypothetical protein [K27390]
* GCK72_017977: hypothetical protein [K14739]
* GCK72_001840: hypothetical protein [K04564; EC 1.15.1.1]
* GCK72_005802: hypothetical protein [K03781; EC 1.11.1.6]
* GCK72_005803: hypothetical protein [K03781; EC 1.11.1.6]
* GCK72_005833: hypothetical protein [K00799; EC 2.5.1.18]
* GCK72_009181: hypothetical protein [K00799; EC 2.5.1.18]
* GCK72_014376: hypothetical protein [K00799; EC 2.5.1.18]
* GCK72_023471: hypothetical protein [K00799; EC 2.5.1.18]
* GCK72_014378: hypothetical protein [K00799; EC 2.5.1.18]
* GCK72_014377: hypothetical protein [K00799; EC 2.5.1.18]
* GCK72_010135: hypothetical protein [K00799; EC 2.5.1.18]
* GCK72_005899: hypothetical protein [K00799; EC 2.5.1.18]
* GCK72_005868: hypothetical protein [K00799; EC 2.5.1.18]
* GCK72_005834: hypothetical protein [K00799; EC 2.5.1.18]
* GCK72_005896: hypothetical protein [K00799; EC 2.5.1.18]
* GCK72_005897: hypothetical protein [K00799; EC 2.5.1.18]
* GCK72_005854: hypothetical protein [K00799; EC 2.5.1.18]
* GCK72_016209: hypothetical protein [K19765]
* GCK72_006080: hypothetical protein [K18463]
* GCK72_005771: hypothetical protein [K18461]
* GCK72_001604: hypothetical protein [K09414]
* GCK72_018405: hypothetical protein [K19766]
* GCK72_017211: hypothetical protein [K19767]
* GCK72_017208: hypothetical protein [K19767]
* GCK72_017214: hypothetical protein [K19767]
* GCK72_018404: hypothetical protein [K19767]
* GCK72_013432: hypothetical protein [K19768]
* GCK72_010451: hypothetical protein [K19769]
* GCK72_024854: hypothetical protein [K04433; EC 2.7.12.2]
* GCK72_014749: hypothetical protein [K04441; EC 2.7.11.24]
* GCK72_014748: hypothetical protein [K04441; EC 2.7.11.24]
* GCK72_014747: hypothetical protein [K04441; EC 2.7.11.24]
* GCK72_013578: hypothetical protein [K05638]
* GCK72_005652: hypothetical protein [K11204; EC 6.3.2.2]
* GCK72_001930: hypothetical protein [K07203; EC 2.7.11.1]
* GCK72_011149: hypothetical protein [K04688; EC 2.7.11.1]
* GCK72_025066: hypothetical protein [K04688; EC 2.7.11.1]
* GCK72_022940: hypothetical protein [K04688; EC 2.7.11.1]
* GCK72_023125: hypothetical protein [K04688; EC 2.7.11.1]
* GCK72_010281: hypothetical protein [K04688; EC 2.7.11.1]
* GCK72_007713: hypothetical protein [K04688; EC 2.7.11.1]
* GCK72_003100: hypothetical protein [K08035]
* GCK72_011191: hypothetical protein [K08035]
* GCK72_021909: hypothetical protein [K08035]
* GCK72_022930: hypothetical protein [K08035]
* GCK72_021910: hypothetical protein [K08035]
* GCK72_022024: hypothetical protein [K08269; EC 2.7.11.1]
* GCK72_022023: hypothetical protein [K08269; EC 2.7.11.1]
* GCK72_006234: hypothetical protein [K08341]
* GCK72_014184: hypothetical protein [K16197]
* GCK72_023812: hypothetical protein [K16197]
* GCK72_013401: hypothetical protein [K19770; EC 3.1.-.-]
* GCK72_006406: hypothetical protein [K12824]
* GCK72_000964: hypothetical protein [K17705]
* GCK72_017948: hypothetical protein [K19771]
* GCK72_006559: hypothetical protein [K19772]
* GCK72_017584: hypothetical protein [K14938; EC 1.14.19.21]
* GCK72_025847: hypothetical protein [K14938; EC 1.14.19.21]
* GCK72_024534: hypothetical protein [K22878; EC 1.14.15.15]
* GCK72_023616: hypothetical protein [K14035]
* GCK72_023845: hypothetical protein [K13356; EC 1.2.1.84]
* GCK72_011795: hypothetical protein [K19773]
* GCK72_021785: hypothetical protein [K00507; EC 1.14.19.1]
* GCK72_014197: hypothetical protein [K00507; EC 1.14.19.1]
* GCK72_023767: hypothetical protein [K03871]
* GCK72_021935: hypothetical protein [K08268]
* GCK72_022105: hypothetical protein [K24070; EC 2.4.2.30]
* GCK72_000880: hypothetical protein [K24070; EC 2.4.2.30]
* GCK72_010278: hypothetical protein [K24070; EC 2.4.2.30]
* GCK72_004299: hypothetical protein [K01358; EC 3.4.21.92]
* GCK72_012001: hypothetical protein [K19762]
* GCK72_022150: hypothetical protein [K19774]
* GCK72_001294: hypothetical protein [K13113]
* GCK72_025635: hypothetical protein [K04374]
* GCK72_003237: hypothetical protein [K17794]
* GCK72_019330: hypothetical protein [K04043]
* GCK72_011636: hypothetical protein [K04077; EC 5.6.1.7]
